NAD Metabolism in Scytonema hofmanni UTEX 2349
Subsystem of EMBL GEMs Scytonema hofmanni UTEX 2349, a genome-scale metabolic model of Scytonema hofmanni UTEX 2349. It holds 5 reactions and 3 genes.
The model file names no subsystems; reactions are grouped by the subsystem or pathway that their identifiers have in BiGG, VMH, KEGG or MetaCyc, so a group may be only a fragment of its pathway.

- ATP + Deamino-NAD+ + L-Glutamine + H2O -> AMP + L-Glutamate + H+ + Nicotinamide adenine dinucleotide + Diphosphate in the cytosol. Nicotinate-mononucleotide adenylyltransferase (EC 6.3.5.1), encoded by WP_029637721.1.
- H+ + Nicotinamide + 5-Phospho-alpha-D-ribose 1-diphosphate -> NMN + Diphosphate in the cytosol. NMN synthetase (EC 2.4.2.12), no gene assigned.
- H2O + NMN -> Phosphate + N Ribosylnicotinamide C11H15N2O5 in the cytosol. Nicotinamide ribonucleotide phosphohydrolase (EC 3.1.3.5), encoded by WP_029632107.1 or WP_029633174.1.
- H+ + Nicotinate + Alpha-D-Ribose 1-phosphate -> Phosphate + Nicotinate D-ribonucleoside in the cytosol. Nucleotide phosphatase (EC 2.4.2.1), no gene assigned.
- ATP + Nicotinate D-ribonucleoside -> ADP + H+ + Nicotinate D-ribonucleotide in the cytosol. Nicotinate D-ribonucleotide synthase (ATP) (EC 2.7.1.173), encoded by WP_029632107.1 or WP_029633174.1.